One subsystem of Chlorella Ohadii GEM (fayazsoleymani/c_ohadii_GEM), a genome-scale metabolic model of Chlorella ohadii: 8 reactions and 21 genes.

1. D-glyceraldehyde-3-phosphate:NADP+ oxidoreductase (phosphorylating)
   3-phospho-D-glyceroyl phosphate + NADPH + H+ -> phosphoric acid + NADP+ + D-glyceraldehyde 3-phosphate  (cytoplasm)
   Genes: KAI7839438.1 or KAI7837751.1

2. beta-D-fructose-1,6-bisphosphate D-glyceraldehyde-3-phosphate-lyase (glycerone-phosphate-forming)
   glycerone phosphate + D-glyceraldehyde 3-phosphate -> beta-D-Fructose 1,6-bisphosphate  (cytoplasm)
   Genes: KAI7844816.1 or KAI7838012.1 or KAI7840511.1 or KAI7838013.1 or KAI7840764.1

3. ATP:D-fructose-6-phosphate 1-phosphotransferase
   beta-D-Fructose 1,6-bisphosphate + ADP -> beta-D-Fructose 6-phosphate + ATP  (cytoplasm)
   Genes: KAI7842609.1 or KAI7838960.1 or KAI7843877.1 or KAI7844542.1 or KAI7839314.1 or KAI7839309.1

4. diphosphate:beta-D-fructose-6-phosphate 1-phosphotransferase
   beta-D-Fructose 6-phosphate + diphosphate -> beta-D-Fructose 1,6-bisphosphate + phosphoric acid  (cytoplasm)
   Genes: KAI7839314.1 or KAI7839309.1

5. beta-D-Fructose 1,6-bisphosphate 1-phosphohydrolase
   beta-D-Fructose 1,6-bisphosphate + H2O -> beta-D-Fructose 6-phosphate + phosphoric acid  (cytoplasm)
   Genes: KAI7839213.1 and KAI7842573.1 Closed in the default model.

6. alpha-D-Glucose 6-phosphate ketol-isomerase
   beta-D-Fructose 6-phosphate -> alpha-D-glucose 6-phosphate  (cytoplasm)
   Genes: KAI7835527.1 and KAI7837397.1

7. R00755_chloroplast
   thiamine diphosphate + Acetaldehyde -> 2-(alpha-Hydroxyethyl)thiamine diphosphate  (chloroplast)
   Genes: KAI7841502.1 or KAI7842955.1 or KAI7842956.1 or KAI7842957.1 Closed in the default model.

8. beta-D-Glucose 6-phosphate ketol-isomerase
   beta-D-glucose 6-phosphate -> beta-D-Fructose 6-phosphate  (cytoplasm)
   Genes: KAI7835527.1 and KAI7837397.1 Closed in the default model.

Subsystem: Glycolysis / Gluconeogenesis